Coenzyme F0 biosynthesis in Gordonia rhizosphera NBRC 16068

Class: Cofactor biosynthesis. Proteins placed by automatic annotation (unreviewed entries).

Member: 7,8-didemethyl-8-hydroxy-5-deazariboflavin synthase (EC 4.3.1.32). Genes: cofG (GORHZ_123_00320, K6V4J7)
  5-amino-5-(4-hydroxybenzyl)-6-(D-ribitylimino)-5,6-dihydrouracil + S-adenosyl-L-methionine = 7,8-didemethyl-8-hydroxy-5-deazariboflavin + 5'-deoxyadenosine + L-methionine + NH4(+) + H(+) [RHEA:55204]
